# Araha.52435s0002 targets

Organism: Arabidopsis halleri
Source: PlantRegMap
Method: promoter motif matches that lie in conserved elements or pass the FunTFBS conservation filter

Targets with a functional binding site (FunTFBS) (9):
Araha.0005s0003, Araha.23851s0002, Araha.2490s0006, Araha.2901s0004, Araha.3091s0015, Araha.47425s0001, Araha.4820s0004, Araha.4820s0022, Araha.5348s0002

Targets with a motif in a conserved element (25):
Araha.14840s0007, Araha.1984s0004, Araha.14540s0005, Araha.7928s0002, Araha.2117s0004, Araha.8220s0006, Araha.7962s0011, Araha.8306s0017, Araha.5579s0006, Araha.11325s0004, Araha.6424s0006, Araha.23567s0007, Araha.4860s0020, Araha.12053s0020, Araha.21693s0004, Araha.21986s0005, Araha.12053s0021, Araha.9540s0005, Araha.11516s0005, Araha.23208s0009, Araha.5259s0009, Araha.9852s0001, Araha.6699s0011, Araha.4229s0011, Araha.13184s0007
